Organism: Oryza nivara
Source: OnivaraCyc enzyme list, placed on PMN pathways by enzyme name (computationally predicted pathway/genome database)

Reactions in order:
1. a 1-phosphatidyl-1D-myo-inositol 4,5-bisphosphate + H2O => a 1,2-diacyl-sn-glycerol + D-myo-inositol (1,4,5)-trisphosphate + H+ (EC 3.1.4.11)
   enzyme: 1-phosphatidylinositol-4,5-bisphosphate phosphodiesterase, encoded by ONIVA12G14600, ONIVA10G11990, ONIVA07G27150, ONIVA03G14680
2. a phosphatidylcholine + H2O => phosphocholine + a 1,2-diacyl-sn-glycerol + H+ (EC 3.1.4.3)
   enzyme: phosphatidylcholine phosphohydrolase, encoded by ONIVA11G18350, ONIVA09G12740, ONIVA01G50380, ONIVA03G43380, ONIVA03G41340
3. a phosphatidylcholine + H2O => a 1-lysophosphatidylcholine + a fatty acid + H+ (EC 3.1.1.32)
   enzyme: phospholipase A1, encoded by ONIVA02G28410, ONIVA02G28750, ONIVA06G09750, ONIVA06G03640, ONIVA01G32340, ONIVA05G28670, ONIVA05G28680, ONIVA05G18540, ONIVA01G28040, ONIVA01G28050, ONIVA01G28080, ONIVA01G28120, ONIVA05G14670, ONIVA05G15520, ONIVA11G21980, ONIVA11G10480, ONIVA11G10490, ONIVA11G04780, ONIVA12G17700, ONIVA12G17710, ONIVA04G24310, ONIVA10G21120, ONIVA01G51510, ONIVA09G17200, ONIVA09G11830, ONIVA08G14320, ONIVA01G49170, ONIVA08G02770, ONIVA08G00810, ONIVA07G25310, ONIVA03G18330, ONIVA01G45710, ONIVA01G45720, ONIVA01G43620, ONIVA07G14790
4. a phosphatidylcholine + H2O => a 2-lysophosphatidylcholine + a fatty acid + H+ (EC 3.1.1.4)
   enzyme: phosphatidylcholine sn-2 acylhydrolase, encoded by ONIVA02G28410, ONIVA05G18540, ONIVA11G19590, ONIVA02G03960, ONIVA11G15850, ONIVA02G03990, ONIVA12G17440, ONIVA10G03450, ONIVA10G03630, ONIVA10G03640, ONIVA10G03660, ONIVA10G03670, ONIVA09G13460, ONIVA09G11830, ONIVA01G49780, ONIVA08G20110, ONIVA08G20120, ONIVA08G20130, ONIVA08G13550, ONIVA03G37650, ONIVA03G34420, ONIVA03G28340, ONIVA03G21950, ONIVA01G45590, ONIVA07G21070, ONIVA07G21080, ONIVA03G09950, ONIVA03G11570, ONIVA01G43620, ONIVA02G41260, ONIVA02G35440
5. a phosphatidylcholine + H2O => a phosphatidate + choline + H+ (EC 3.1.4.4)
   enzyme: phosphatidylcholine cholineesterase, encoded by ONIVA01G05180, ONIVA05G13950, ONIVA05G11780, ONIVA05G05250, ONIVA12G00730, ONIVA02G01400, ONIVA09G19390, ONIVA09G11600, ONIVA09G10240, ONIVA03G42310, ONIVA08G14860, ONIVA01G15550, ONIVA03G21770, ONIVA07G09680, ONIVA07G08180, ONIVA06G27100, ONIVA06G24160, ONIVA06G24170

Genes (89): ONIVA12G14600, ONIVA10G11990, ONIVA07G27150, ONIVA03G14680, ONIVA11G18350, ONIVA09G12740, ONIVA01G50380, ONIVA03G43380, ONIVA03G41340, ONIVA02G28410, ONIVA02G28750, ONIVA06G09750, ONIVA06G03640, ONIVA01G32340, ONIVA05G28670, ONIVA05G28680, ONIVA05G18540, ONIVA01G28040, ONIVA01G28050, ONIVA01G28080, ONIVA01G28120, ONIVA05G14670, ONIVA05G15520, ONIVA11G21980, ONIVA11G10480, ONIVA11G10490, ONIVA11G04780, ONIVA12G17700, ONIVA12G17710, ONIVA04G24310, ONIVA10G21120, ONIVA01G51510, ONIVA09G17200, ONIVA09G11830, ONIVA08G14320, ONIVA01G49170, ONIVA08G02770, ONIVA08G00810, ONIVA07G25310, ONIVA03G18330, ONIVA01G45710, ONIVA01G45720, ONIVA01G43620, ONIVA07G14790, ONIVA11G19590, ONIVA02G03960, ONIVA11G15850, ONIVA02G03990, ONIVA12G17440, ONIVA10G03450, ONIVA10G03630, ONIVA10G03640, ONIVA10G03660, ONIVA10G03670, ONIVA09G13460, ONIVA01G49780, ONIVA08G20110, ONIVA08G20120, ONIVA08G20130, ONIVA08G13550, ONIVA03G37650, ONIVA03G34420, ONIVA03G28340, ONIVA03G21950, ONIVA01G45590, ONIVA07G21070, ONIVA07G21080, ONIVA03G09950, ONIVA03G11570, ONIVA02G41260, ONIVA02G35440, ONIVA01G05180, ONIVA05G13950, ONIVA05G11780, ONIVA05G05250, ONIVA12G00730, ONIVA02G01400, ONIVA09G19390, ONIVA09G11600, ONIVA09G10240, ONIVA03G42310, ONIVA08G14860, ONIVA01G15550, ONIVA03G21770, ONIVA07G09680, ONIVA07G08180, ONIVA06G27100, ONIVA06G24160, ONIVA06G24170

This is the pathway phospholipases

Identifier: LIPASYN-PWY
Synonyms: phospholipase pathway
Pathway class: Fatty Acid and Lipid Degradation; Metabolic Clusters
Evidence in the reference record: computational

Summary (from the reference record of this pathway):
Phospholipases hydrolyze phospholipids, and are ubiquitous in all organisms. In plants, at least four types of phospholipases have been reported including phospholipase A1 (PLA1), phospholipase A2 (PLA2), phospholipase C (PLC), and phospholipase D (PLD). PLAs are directly implicated in the removal of unusual fatty acids from phospholipids for their integration into triacylglycerol. PLAs are also involved in plant signal transduction, such as responding to auxin stimulation of growth, pathogen and elicitor (reviewed in[PMID 15130548]). PLCs hydrolyze phosphotidylinositol 4,5-bisphosphate (PIP2) to inositol 1,4,5-triphosphate and diacylglycerol, and are thus important in secondary messenger pathways[PMID 11377433]. Broad physiological activities have been postulated for PLDs, including plant responses to abscisic acid, ethylene, wounding, pathogen elicitation, seed germination, water loss, and nodulation[PMID 11706190]. PLA1 and PLA2 specifically hydrolyze the sn-1 and sn-2 acyl ester bond of phospholipids, respectively. In addition to PLA, phospholipase B (PLB) sequentially removes both sn-1 and sn-2 acyl groups of phospholipids.
